Protein biosynthesis > organelle machinery > plastidial ribosome > small ribosomal subunit proteome > component psRPS6
Cardamine hirsuta, MapMan bin assignment (PLAZA 5.0)

Identifier: 17.7.2.2.6
Parent bin: Protein biosynthesis > organelle machinery > plastidial ribosome > small ribosomal subunit proteome

Genes assigned to this bin (1):
- CARHR046440
